Organism: Pueribacillus theae. Proteins placed by automatic annotation (unreviewed entries).

Sub-pathway: chorismate from D-erythrose 4-phosphate and phosphoenolpyruvate
Step 2 of 7: 3-dehydroquinate synthase (EC 4.2.3.4). Genes: aroB (DCC39_06095, A0A2U1K4L3)
  7-phospho-2-dehydro-3-deoxy-D-arabino-heptonate = 3-dehydroquinate + phosphate [RHEA:21968]
Step 3 of 7: 3-dehydroquinate dehydratase (EC 4.2.1.10). Genes: aroQ (DCC39_01900, A0A2U1K6Z6)
  3-dehydroquinate = 3-dehydroshikimate + H2O [RHEA:21096]
Step 4 of 7: shikimate dehydrogenase (NADP(+)) (EC 1.1.1.25); quinate/shikimate dehydrogenase [NAD(P)(+)] (EC 1.1.1.282); quinate/shikimate dehydrogenase (NAD(+)) (EC 1.1.1.24). Genes: aroE (DCC39_05705, A0A2U1K4Q6)
  shikimate + NADP(+) = 3-dehydroshikimate + NADPH + H(+) [RHEA:17737]
  shikimate + NAD(+) = 3-dehydroshikimate + NADH + H(+) [RHEA:17741]
  L-quinate + NAD(+) = 3-dehydroquinate + NADH + H(+) [RHEA:22364]
Step 5 of 7: shikimate kinase (EC 2.7.1.71). Genes: aroK (DCC39_00100, A0A2U1K7U0)
  shikimate + ATP = 3-phosphoshikimate + ADP + H(+) [RHEA:13121]
Step 6 of 7: 3-phosphoshikimate 1-carboxyvinyltransferase (EC 2.5.1.19). Genes: aroA (DCC39_06045, A0A2U1K4N7)
  3-phosphoshikimate + phosphoenolpyruvate = 5-O-(1-carboxyvinyl)-3-phosphoshikimate + phosphate [RHEA:21256]
Step 7 of 7: chorismate synthase (EC 4.2.3.5). Genes: aroC (DCC39_06100, A0A2U1K4C6)
  5-O-(1-carboxyvinyl)-3-phosphoshikimate = chorismate + phosphate [RHEA:21020]

Pathway: chorismate biosynthesis (metabolic intermediate biosynthesis) in Pueribacillus theae.
